One subsystem of Photobacterium_phosphoreum_A12_bc58__testmultiplegenomes.RAST.fbamodel (TheMEMOLab/SalmonMicrobialGenomeAtlas_SMGA), a genome-scale metabolic model of Photobacterium phosphoreum: 24 reactions and 21 genes.
The model file names no subsystems; reactions are grouped by the subsystem or pathway that their identifiers have in BiGG, VMH, KEGG or MetaCyc, so a group may be only a fragment of its pathway.

1. Uroporphyrinogen I carboxy-lyase, EC 4.1.1.37
   4 H+ + UroporphyrinogenI -> 4 CO2 + CoproporphyrinogenI  (cytosol_0)
   Genes: Photobacterium_phosphoreum_A12_bc58__testmultiplegenomes.RAST.CDS.821

2. ATP:cob(I)yrinic acid-a,c-diamide Cobeta-adenosyltransferase, EC 2.5.1.17
   ATP + H+ + Cob(I)yrinate diamide -> Triphosphate + Adenosyl cobyrinate diamide  (cytosol_0)
   Genes: Photobacterium_phosphoreum_A12_bc58__testmultiplegenomes.RAST.CDS.628 or Photobacterium_phosphoreum_A12_bc58__testmultiplegenomes.RAST.CDS.2894

3. adenosylcobyric acid synthase (glutamine-hydrolysing), EC 6.3.5.10
   4 H2O + 4 ATP + 4 L-Glutamine + Adenosyl cobyrinate diamide -> 4 ADP + 4 Phosphate + 4 L-Glutamate + 4 H+ + Adenosylcobyric acid  (cytosol_0)
   Genes: Photobacterium_phosphoreum_A12_bc58__testmultiplegenomes.RAST.CDS.3603

4. adenosylcobyric acid:(R)-1-aminopropan-2-yl phosphate ligase, EC 6.3.1.10
   ATP + (R)-1-Aminopropan-2-yl phosphate + Adenosylcobyric acid -> ADP + Phosphate + H+ + Adenosyl cobinamide phosphate  (cytosol_0)
   Genes: Photobacterium_phosphoreum_A12_bc58__testmultiplegenomes.RAST.CDS.1107

5. Adenosyl cobinamide phosphate guanyltransferase, EC 2.7.7.62
   Adenosyl cobinamide phosphate + GTP -> Adenosylcobinamide-GDP + H+ + PPi  (cytosol_0)
   Genes: unknown gene

6. Adenosylcobalamin 5'-phosphate synthase, EC 2.7.8.26
   alpha-Ribazole + Adenosylcobinamide-GDP -> Calomide + GMP + H+  (cytosol_0)
   Genes: unknown gene

7. adenosylcobyric acid:(R)-1-aminopropan-2-ol ligase (ADP-forming), EC 6.3.1.10
   ATP + 1-Aminopropan-2-ol + Adenosylcobyric acid -> ADP + Phosphate + H+ + Adenosyl cobinamide  (cytosol_0)
   Genes: Photobacterium_phosphoreum_A12_bc58__testmultiplegenomes.RAST.CDS.1107

8. Adenosyl cobinamide kinase, EC 2.7.1.156
   ATP + Adenosyl cobinamide -> ADP + H+ + Adenosyl cobinamide phosphate  (cytosol_0)
   Genes: Photobacterium_phosphoreum_A12_bc58__testmultiplegenomes.RAST.CDS.1893

9. rxn04413, EC 2.7.1.156
   GTP + Adenosyl cobinamide -> GDP + H+ + Adenosyl cobinamide phosphate  (cytosol_0)
   Genes: Photobacterium_phosphoreum_A12_bc58__testmultiplegenomes.RAST.CDS.1893

10. 5 aminolevulinate hydro lyase adding 5 aminolevulinate and cyclizing porphobilinogen forming, EC 4.2.1.24
   2 5-Aminolevulinate -> 2 H2O + H+ + Porphobilinogen  (cytosol_0)
   Genes: Photobacterium_phosphoreum_A12_bc58__testmultiplegenomes.RAST.CDS.716 or Photobacterium_phosphoreum_A12_bc58__testmultiplegenomes.RAST.CDS.4361

11. porphobilinogen 4 2 carboxyethyl 3 carboxymethylpyrrol 2 ylmethyltransferase hydrolysing, EC 2.5.1.61, 4.3.1.8
   H2O + 4 Porphobilinogen -> 4 NH3 + Hydroxymethylbilane  (cytosol_0)
   Genes: Photobacterium_phosphoreum_A12_bc58__testmultiplegenomes.RAST.CDS.725 or Photobacterium_phosphoreum_A12_bc58__testmultiplegenomes.RAST.CDS.726

12. Hydroxymethylbilane hydro-lyase(cyclizing), EC 4.2.1.75
   Hydroxymethylbilane <-> H2O + UroporphyrinogenIII  (cytosol_0)
   Genes: Photobacterium_phosphoreum_A12_bc58__testmultiplegenomes.RAST.CDS.724

13. Uroporphyrinogen-III carboxy-lyase, EC 4.1.1.37
   4 H+ + UroporphyrinogenIII -> 4 CO2 + CoproporphyrinogenIII  (cytosol_0)
   Genes: Photobacterium_phosphoreum_A12_bc58__testmultiplegenomes.RAST.CDS.821

14. coproporphyrinogen III S adenosyl L methionine oxidoreductasedecarboxylating, EC 1.3.98.3, 1.3.99.22
   2 S-Adenosyl-L-methionine + CoproporphyrinogenIII -> 2 CO2 + 2 L-Methionine + ProtoporphyrinogenIX + 2 5'-Deoxyadenosine  (cytosol_0)
   Genes: Photobacterium_phosphoreum_A12_bc58__testmultiplegenomes.RAST.CDS.757

15. Coproporphyrinogen:oxygen oxidoreductase(decarboxylating), EC 1.3.3.3
   O2 + 2 H+ + CoproporphyrinogenIII -> 2 H2O + 2 CO2 + ProtoporphyrinogenIX  (cytosol_0)
   Genes: Photobacterium_phosphoreum_A12_bc58__testmultiplegenomes.RAST.CDS.685 or Photobacterium_phosphoreum_A12_bc58__testmultiplegenomes.RAST.CDS.686

16. S-Adenosyl-L-methionine:uroporphyrin-III C-methyltransferase, EC 1.3.1.76
   NAD + Precorrin 2 <-> NADH + 2 H+ + Sirohydrochlorin  (cytosol_0)
   Genes: Photobacterium_phosphoreum_A12_bc58__testmultiplegenomes.RAST.CDS.937 or Photobacterium_phosphoreum_A12_bc58__testmultiplegenomes.RAST.CDS.4866

17. S-Adenosyl-L-methionine:uroporphyrin-III C-methyltransferase, EC 4.99.1.4
   2 H+ + Siroheme <-> Sirohydrochlorin + Fe2+  (cytosol_0)
   Genes: Photobacterium_phosphoreum_A12_bc58__testmultiplegenomes.RAST.CDS.4866 or Photobacterium_phosphoreum_A12_bc58__testmultiplegenomes.RAST.CDS.937

18. protoheme ferro lyase protoporphyrin forming, EC 4.99.1.1
   Protoporphyrin + Fe2+ <-> Heme + 2 H+  (cytosol_0)
   Genes: Photobacterium_phosphoreum_A12_bc58__testmultiplegenomes.RAST.CDS.1637

19. protoheme IX farnesyltransferase, EC 2.5.1.-
   H2O + Heme + Farnesyldiphosphate -> PPi + H+ + hemeO  (cytosol_0)
   Genes: Photobacterium_phosphoreum_A12_bc58__testmultiplegenomes.RAST.CDS.4624 or Photobacterium_phosphoreum_A12_bc58__testmultiplegenomes.RAST.CDS.485

20. (S)-4-Amino-5-oxopentanoate 4,5-aminomutase, EC 5.4.3.8
   5-Aminolevulinate <-> L-Glutamate1-semialdehyde  (cytosol_0)
   Genes: Photobacterium_phosphoreum_A12_bc58__testmultiplegenomes.RAST.CDS.1099 or Photobacterium_phosphoreum_A12_bc58__testmultiplegenomes.RAST.CDS.1098

21. ATP:cobinamide Cobeta-adenosyltransferase, EC 2.5.1.17
   ATP + H+ + Cobinamide -> Triphosphate + Adenosyl cobinamide  (cytosol_0)
   Genes: Photobacterium_phosphoreum_A12_bc58__testmultiplegenomes.RAST.CDS.628 or Photobacterium_phosphoreum_A12_bc58__testmultiplegenomes.RAST.CDS.2894

22. ATP:cob(I)alamin Co-beta-adenosyltransferase, EC 2.5.1.17
   ATP + Cbl -> Calomide + Triphosphate  (cytosol_0)
   Genes: Photobacterium_phosphoreum_A12_bc58__testmultiplegenomes.RAST.CDS.628 or Photobacterium_phosphoreum_A12_bc58__testmultiplegenomes.RAST.CDS.2894

23. Nicotinate nucleotide dimethylbenzimidazole phospho D ribosyltransferase, EC 2.4.2.21
   Nicotinate ribonucleotide + Dimethylbenzimidazole -> Niacin + H+ + alpha-Ribazole 5'-phosphate  (cytosol_0)
   Genes: unknown gene

24. alpha-ribazole 5-phosphate phosphatase, EC 3.1.3.73
   alpha-Ribazole 5'-phosphate + H2O -> Phosphate + alpha-Ribazole  (cytosol_0)
   Genes: unknown gene

Subsystem: Porphyrin and chlorophyll metabolism